EMBL GEMs Olivibacter sitiensis DSM 17696: Murein Recycling
Organism: Olivibacter sitiensis DSM 17696
23 reactions and 12 genes.
The model file names no subsystems; reactions are grouped by the subsystem or pathway that their identifiers have in BiGG, VMH, KEGG or MetaCyc, so a group may be only a fragment of its pathway.

1. Murein D,D-endopeptidase (murein5px4p) (periplasm) (MDDEP3pp)
   H2O + Two disacharide linked murein units, pentapeptide crosslinked tetrapeptide (A2pm->D-ala) (middle of chain) => Two linked disacharide pentapeptide and tetrapeptide murein units (uncrosslinked, middle of chain)  (periplasm)
   Genes: WP_051292607.1

2. Murein D,D-endopeptidase (murein4px4px4p) (periplasm) (MDDEP4pp)
   H2O + Three disacharide linked murein units (tetrapeptide crosslinked tetrapeptide (A2pm->D-ala) & tetrapeptide corsslinked tetrapeptide (A2pm->D-ala)) (middle of chain) => Three disacharide linked murein units (tetrapeptide crosslinked tetrapeptide (A2pm->D-ala), one uncrosslinked tetrapaptide) (middle of chain)  (periplasm)
   Genes: WP_051292607.1

3. Murein lytic transglycosylase (murein4px4p4p) (periplasm) (MLTGY4pp)
   Three disacharide linked murein units (tetrapeptide crosslinked tetrapeptide (A2pm->D-ala), one uncrosslinked tetrapaptide) (middle of chain) => N-Acetyl-D-glucosamine(anhydrous)N-Acetylmuramyl-tetrapeptide + Two disacharide linked murein units, tetrapeptide corsslinked tetrapeptide (A2pm->D-ala) (middle of chain)  (periplasm)
   Genes: WP_084163745.1

4. GlcNAc-anhMurNAc tetrapeptide transport in via proton symport (periplasm) (AGM4Pt2pp)
   N-Acetyl-D-glucosamine(anhydrous)N-Acetylmuramyl-tetrapeptide [periplasm] + H+ [periplasm] => N-Acetyl-D-glucosamine(anhydrous)N-Acetylmuramyl-tetrapeptide [cytosol] + H+ [cytosol]

5. N-Acetyl-D-glucosamine(anhydrous)N-Acetylmuramyl-tetrapeptide amidase (AGM4PA)
   N-Acetyl-D-glucosamine(anhydrous)N-Acetylmuramyl-tetrapeptide + H2O => L-alanine-D-glutamate-meso-2,6-diaminoheptanedioate-D-alanine + N-Acetyl-D-glucosamine(anhydrous)N-Acetylmuramic acid  (cytosol)
   Genes: WP_028297853.1 or WP_036603338.1

6. Tetrapeptide L,D-carboxypeptidase (4PCP)
   L-alanine-D-glutamate-meso-2,6-diaminoheptanedioate-D-alanine + H2O => L-alanine-D-glutamate-meso-2,6-diaminoheptanedioate + D-Alanine  (cytosol)
   Genes: WP_028298441.1

7. UDP-N-acetylmuramate:L-alanyl-gamma-D-glutamyl-meso-diaminopimelate ligase (UM3PL)
   L-alanine-D-glutamate-meso-2,6-diaminoheptanedioate + ATP + UDP-N-acetylmuramate => ADP + H+ + Phosphate + UDP-N-acetylmuramoyl-L-alanyl-D-gamma-glutamyl-meso-2,6-diaminopimelate  (cytosol)
   Genes: WP_028295641.1

8. UDP-N-acetylmuramate:L-alanyl-gamma-D-glutamyl-meso-diaminopimelate-D-alanine ligase (UM4PL)
   L-alanine-D-glutamate-meso-2,6-diaminoheptanedioate-D-alanine + ATP + UDP-N-acetylmuramate => ADP + H+ + Phosphate + UDP-N-acetylmuramoyl-L-alanyl-D-gamma-glutamyl-meso-2,6-diaminopimelate-D-alanine  (cytosol)
   Genes: WP_028295641.1

9. UDP-N-acetylmuramoyl-L-alanyl-D-gamma-glutamyl-meso-2,6-diaminopimelate-D-alanine L,D-carboxypeptidase (UM4PCP)
   H2O + UDP-N-acetylmuramoyl-L-alanyl-D-gamma-glutamyl-meso-2,6-diaminopimelate-D-alanine => D-Alanine + UDP-N-acetylmuramoyl-L-alanyl-D-gamma-glutamyl-meso-2,6-diaminopimelate  (cytosol)
   Genes: WP_028298441.1

10. N-Acetyl-D-glucosamine(anhydrous)N-Acetylmuramyl beta -1,4-N-acetylglucosaminidase (AGMH)
   N-Acetyl-D-glucosamine(anhydrous)N-Acetylmuramic acid + H2O => N-Acetyl-D-glucosamine + 1,6-anhydrous-N-Acetylmuramate  (cytosol)

11. N-acetylglucosamine kinase (ACGAMK), EC 2.7.1.59
   N-Acetyl-D-glucosamine + ATP => N-Acetyl-D-glucosamine 6-phosphate + ADP + H+  (cytosol)

12. 1,6-anhydrous-N-Acetylmuramate kinase (ANHMK)
   1,6-anhydrous-N-Acetylmuramate + ATP + H2O => N-acetylmuramate 6-phosphate + ADP + H+  (cytosol)
   Genes: WP_028296367.1

13. N-Acetyl-D-glucosamine(anhydrous)N-Acetylmuramyl-tetrapeptide L,D-carboxypeptidase (AGM4PCP)
   N-Acetyl-D-glucosamine(anhydrous)N-Acetylmuramyl-tetrapeptide + H2O => D-Alanine + N-Acetyl-D-glucosamine(anhydrous)N-Acetylmuramyl-tripeptide  (cytosol)
   Genes: WP_028298441.1

14. N-Acetyl-D-glucosamine(anhydrous)N-Acetylmuramyl-tripeptide amidase (AGM3PA)
   N-Acetyl-D-glucosamine(anhydrous)N-Acetylmuramyl-tripeptide + H2O => L-alanine-D-glutamate-meso-2,6-diaminoheptanedioate + N-Acetyl-D-glucosamine(anhydrous)N-Acetylmuramic acid  (cytosol)
   Genes: WP_028297853.1 or WP_036603338.1

15. N-Acetyl-D-glucosamine(anhydrous)N-Acetylmuramyl-tetrapeptide beta -1,4-N-acetylglucosaminidase (AGM4PH)
   N-Acetyl-D-glucosamine(anhydrous)N-Acetylmuramyl-tetrapeptide + H2O => N-Acetyl-D-glucosamine + 1,6-anhydrous-N-Acetylmuramyl-tetrapeptide  (cytosol)

16. Anhydrous-N-Acetylmuramyl-tetrapeptide L,D-carboxypeptidase (AM4PCP)
   1,6-anhydrous-N-Acetylmuramyl-tetrapeptide + H2O => D-Alanine + 1,6-anhydrous-N-Acetylmuramyl-tripeptide  (cytosol)
   Genes: WP_028298441.1

17. Anhydrous-N-Acetylmuramyl-tripeptide amidase (AM3PA)
   1,6-anhydrous-N-Acetylmuramyl-tripeptide + H2O => L-alanine-D-glutamate-meso-2,6-diaminoheptanedioate + 1,6-anhydrous-N-Acetylmuramate  (cytosol)
   Genes: WP_028297853.1 or WP_036603338.1

18. Murein D,D-endopeptidase (murein4px4p) (periplasm) (MDDEP1pp)
   H2O + Two disacharide linked murein units, tetrapeptide corsslinked tetrapeptide (A2pm->D-ala) (middle of chain) => Two linked disacharide tetrapeptide murein units (uncrosslinked, middle of chain)  (periplasm)
   Genes: WP_051292607.1

19. Murein lytic transglycosylase (murein4p4p) (periplasm) (MLTGY1pp)
   Two linked disacharide tetrapeptide murein units (uncrosslinked, middle of chain) => 2 N-Acetyl-D-glucosamine(anhydrous)N-Acetylmuramyl-tetrapeptide  (periplasm)
   Genes: WP_084163745.1

20. Murein L,D-endopeptidase (murein5px3p) (periplasm) (MLDEP2pp)
   H2O + Two disacharide linked murein units, pentapeptide corsslinked tripeptide (A2pm->A2pm) (middle of chain) => Two linked disacharide pentapeptide and tripeptide murein units (uncrosslinked, middle of chain)  (periplasm)
   Genes: WP_028295857.1 or WP_028296813.1 or WP_028297316.1 or WP_028298896.1 or WP_051293204.1

21. Murein lytic transglycosylase (murein4p3p) (periplasm) (MLTGY2pp)
   Two linked disacharide tetrapeptide and tripeptide murein units (uncrosslinked, middle of chain) => N-Acetyl-D-glucosamine(anhydrous)N-Acetylmuramyl-tripeptide + N-Acetyl-D-glucosamine(anhydrous)N-Acetylmuramyl-tetrapeptide  (periplasm)
   Genes: WP_084163745.1

22. GlcNAc-anhMurNAc tripeptide transport in via proton symport (periplasm) (AGM3Pt2pp)
   N-Acetyl-D-glucosamine(anhydrous)N-Acetylmuramyl-tripeptide [periplasm] + H+ [periplasm] => N-Acetyl-D-glucosamine(anhydrous)N-Acetylmuramyl-tripeptide [cytosol] + H+ [cytosol]

23. Murein lytic transglycosylase (murein3p3p) (periplasm) (MLTGY3pp)
   Two linked disacharide tripeptide murein units (uncrosslinked, middle of chain) => 2 N-Acetyl-D-glucosamine(anhydrous)N-Acetylmuramyl-tripeptide  (periplasm)
   Genes: WP_084163745.1